RNA processing > RNA modification > tRNA methylation > TRM9-TRM112 tRNA uridine-methyltransferase complex > component TRM9
Utricularia gibba, MapMan bin assignment (PLAZA 5.0)

Identifier: 16.5.7.4.1
Parent bin: RNA processing > RNA modification > tRNA methylation > TRM9-TRM112 tRNA uridine-methyltransferase complex

Genes assigned to this bin (1):
- unitig_22.g6794
